# Secondary metabolism > terpenoids > methylerythritol phosphate (MEP) pathway > 4-diphosphocytidyl-2-C-methyl-D-erythritol synthase

Organism: Lactuca sativa
Source: MapMan bin assignment (PLAZA 5.0)

Genes assigned to this bin (1):
- Lsat_1_v5_gn_9_124861

Identifier: 9.1.2.4
Parent bin: Secondary metabolism > terpenoids > methylerythritol phosphate (MEP) pathway
